EMBL GEMs Sanguibacter suarezii NBRC 16159: Folate Metabolism
Organism: Sanguibacter suarezii NBRC 16159
14 reactions and 11 genes.
The model file names no subsystems; reactions are grouped by the subsystem or pathway that their identifiers have in BiGG, VMH, KEGG or MetaCyc, so a group may be only a fragment of its pathway.

1. Folate reductase (FOLR2), EC 1.5.1.3
   NADPH + Folate => 7,8-Dihydrofolate + NADP+  (cytosol)
   Genes: WP_083942106.1

2. Glycolaldehyde dehydrogenase (GCALDD), EC 1.2.1.21
   Glycolaldehyde + H2O + NAD+ => Glycolate + 2 H+ + NADH  (cytosol)

3. 2-amino-4-hydroxy-6-hydroxymethyldihydropteridine diphosphokinase (HPPK)
   ATP + 2 Amino 4 hydroxy 6 hydroxymethyl 7 8 dihydropteridine => AMP + H+ + 2 Amino 4 hydroxy 6 hydroxymethyl 7 8 dihydropteridine diphosphate  (cytosol)
   Genes: WP_083942344.1

4. Dihydropteroate synthase (FOLD3), EC 2.5.1.15
   4-Aminobenzoate + 2 Amino 4 hydroxy 6 hydroxymethyl 7 8 dihydropteridine diphosphate => Dihydropteroate + Diphosphate  (cytosol)
   Genes: WP_066465650.1 or WP_083942188.1 or WP_083942344.1

5. Aminomethyltransferase (FOMETRi), EC 2.1.2.10
   5-Formyltetrahydrofolate + H+ => H2O + 5,10-Methenyltetrahydrofolate  (cytosol)
   Genes: WP_066460722.1 or WP_066465866.1

6. Methenyltetrahydrofolate cyclohydrolase (MTHFC), EC 3.5.4.9
   H2O + 5,10-Methenyltetrahydrofolate <=> 10-Formyltetrahydrofolate + H+  (cytosol)
   Genes: WP_066464340.1

7. Formyltetrahydrofolate deformylase (FTHFD), EC 3.5.1.10
   10-Formyltetrahydrofolate + H2O => Formate + H+ + 5,6,7,8-Tetrahydrofolate  (cytosol)
   Genes: WP_066464357.1

8. Glycine Cleavage System (GLYCL), EC 2.1.2.10
   Glycine + NAD+ + 5,6,7,8-Tetrahydrofolate => CO2 + 5,10-Methylenetetrahydrofolate + NADH + Ammonium  (cytosol)
   Genes: WP_066460723.1

9. Methylenetetrahydrofolate dehydrogenase (NADP) (MTHFD), EC 1.5.1.5
   5,10-Methylenetetrahydrofolate + NADP+ <=> 5,10-Methenyltetrahydrofolate + NADPH  (cytosol)
   Genes: WP_066464340.1

10. Tetrahydrofolate aminomethyltransferase (THFAT), EC 2.1.2.10
   H2O + 5,10-Methenyltetrahydrofolate => 5-Formyltetrahydrofolate + H+  (cytosol)

11. Methylenetetrahydrofolate dehydrogenase  NAD (MTHFD2i), EC 1.5.1.15
   5,10-Methylenetetrahydrofolate + NAD+ => 5,10-Methenyltetrahydrofolate + NADH  (cytosol)
   Genes: WP_066464340.1

12. 5,10-methylenetetrahydrofolate reductase (NADH) (MTHFR2), EC 1.5.1.20
   2 H+ + 5,10-Methylenetetrahydrofolate + NADH => 5-Methyltetrahydrofolate + NAD+  (cytosol)
   Genes: WP_066460730.1

13. 5,10-methylenetetrahydrofolate reductase (NADH) (MTHFR2_1), EC 1.5.1.20
   H+ + 5,10-Methylenetetrahydrofolate + NADH => 5-Methyltetrahydrofolate + NAD+  (cytosol)
   Genes: WP_066460730.1

14. 5 10 methylenetetrahydrofolatereductase  NADPH (MTHFR3), EC 1.5.1.20
   2 H+ + 5,10-Methylenetetrahydrofolate + NADPH => 5-Methyltetrahydrofolate + NADP+  (cytosol)
   Genes: WP_066460730.1 or WP_066460976.1

Genes: WP_066465650.1, WP_083942188.1, WP_083942344.1, WP_083942106.1, WP_066460722.1, WP_066465866.1, WP_066464357.1, WP_066460723.1, WP_066464340.1, WP_066460730.1, WP_066460976.1